A KEGG organism pathway
Organism: Dermacentor albipictus (winter tick) (Eukaryotes > Animals > other Arthropods > Chelicerates)
Genes are placed on KEGG's reference pathway by orthology. The organism may not use every step.

## Interactions and regulation (reference wiring, genes placed by orthology)
- Ctu1 activates Ctu2.
- 135906529 [iscS] activates Uba4.
- Urm1 activates Uba4.

## Genes
- 135906529: cysteine desulfurase-like [K04487; EC 2.8.1.7]
- Urm1 (135914193): (RefSeq) ubiquitin-related modifier 1 homolog isoform X2 [K12161]
- Uba4 (135917918): (RefSeq) adenylyltransferase and sulfurtransferase MOCS3 isoform X1 [K11996; EC 2.7.7.80, 2.8.1.11]
- Ctu1 (135913612): (RefSeq) cytoplasmic tRNA 2-thiolation protein 1 isoform X1 [K14168; EC 2.7.7.-]
- Ctu2 (135897466): (RefSeq) cytoplasmic tRNA 2-thiolation protein 2 [K14169]
- 139057119: uncharacterized protein [K03637; EC 4.6.1.17]

This pathway is Sulfur relay system - Dermacentor albipictus (winter tick).
KEGG pathway dalb04122
Class: Genetic Information Processing > Folding, sorting and degradation

Ubiquitin and ubiquitin-like proteins (Ubls) are signalling messengers that control many cellular functions, such as cell proliferation, apoptosis, and DNA repair. It is suggested that Ub-protein modification evolved from prokaryotic sulfurtransfer systems. Molybdenum cofactor (Moco) and thiamin are sulfur-containing cofactors whose biosynthesis includes a key sulfur transfer step that uses unique sulfur carrier proteins, MoaD and ThiS. Ubiquitin, MoaD, and ThiS are all structurally related proteins whose C-termini are activated through adenylation by homologous E1-like enzymes. s2T biosynthesis may share similar chemistry with Moco and thiamin synthesis. In Saccharomyces cerevisiae, Urm1 and Uba4 function as part of a ubl protein conjugation system, though they have sequence homology to bacterial sulfur-transfer enzymes and the ability to function in sulfur transfer.
